Lysine metabolism in Cellulophaga lytica DSM 7489
Subsystem of EMBL GEMs Cellulophaga lytica DSM 7489, a genome-scale metabolic model of Cellulophaga lytica DSM 7489. It holds 16 reactions and 10 genes.
The model file names no subsystems; reactions are grouped by the subsystem or pathway that their identifiers have in BiGG, VMH, KEGG or MetaCyc, so a group may be only a fragment of its pathway.

1. Lysine oxygenase (LYSMO), EC 1.13.12.2
   L-Lysine + O2 → CO2 + H+ + H2O + 5-Aminopentanamide  (cytosol)

2. APENTAMAH, EC 3.5.1.30
   H2O + 5-Aminopentanamide → 5-Aminopentanoate + Ammonia  (cytosol)
   Genes: CELLY_RS05505

3. 5-aminopentanoate:2-oxoglutarate aminotransferase (APTNAT), EC 2.6.1.48
   2-Oxoglutarate + 5-Aminopentanoate ⇌ L-Glutamate + 5-Oxopentanoate  (cytosol)

4. 2 aminoadipate transaminase (AATA), EC 2.6.1.39
   L-Glutamate + 2 Oxoadipate ⇌ 2-Oxoglutarate + L 2 Aminoadipate  (cytosol)

5. D Lysine2 oxoglutarate aminotransferase (DLYSOXGAT)
   2-Oxoglutarate + D-Lysine ⇌ D-Glutamate + 6-Amino-2-oxohexanoate  (cytosol)

6. PPD2CSPp spontaneous cyclization reaction (AOXHEXCYCL)
   6-Amino-2-oxohexanoate ⇌ H2O + Delta1-Piperideine-2-carboxylate  (cytosol)

7. L PipecolateNADP 2 oxidoreductase (1PPDCRc), EC 1.5.1.21
   H+ + NADPH + Delta1-Piperideine-2-carboxylate → NADP+ + L-Pipecolate  (cytosol)

8. L Pipecolateoxygen 1 6 oxidoreductase (LPCOXc), EC 1.5.3.7
   O2 + L-Pipecolate → H+ + Hydrogen peroxide + 2,3,4,5-Tetrahydropyridine-2-carboxylate  (cytosol)

9. AAPSAS (AADSACYCL), EC 1.2.1.31, 1.4.1.18
   H+ + H2O + 2,3,4,5-Tetrahydropyridine-2-carboxylate ⇌ L 2 Aminoadipate 6 semialdehyde  (cytosol)

10. L-aminoadipate-semialdehyde dehydrogenase (NADH) (AASAD3), EC 1.2.1.31
   H2O + NAD+ + L 2 Aminoadipate 6 semialdehyde → 2 H+ + NADH + L 2 Aminoadipate  (cytosol)
   Genes: amaB

11. Glutarate-semialdehyde:NAD+ oxidoreductase (OXPTNDH), EC 1.2.1.20
   H2O + NAD+ + 5-Oxopentanoate → 2 H+ + NADH + Glutarate  (cytosol)
   Genes: CELLY_RS07955 or CELLY_RS09060 or CELLY_RS10220 or CELLY_RS12475

12. Glutaryl-CoA synthetase (GLCOAS), EC 6.2.1.6
   ATP + CoA + Glutarate → ADP + Phosphate + Glutaryl-CoA  (cytosol)
   Genes: sucD

13. Glutaryl-CoA dehydrogenase (citosol) (GLUTCOADHc), EC 1.3.99.7
   FAD + H+ + Glutaryl-CoA → Crotonoyl-CoA + CO2 + FADH2  (cytosol)
   Genes: CELLY_RS08515

14. Lysine racemase (LYSRC), EC 5.1.1.9
   L-Lysine ⇌ D-Lysine  (cytosol)

15. 2 Oxoadipatelipoamde 2 oxidoreductase decarboxylating and acceptor succinylating (OXOADLR), EC 1.2.4.2
   H+ + 2 Oxoadipate + Lipoamide → CO2 + S-Glutaryldihydrolipoamide  (cytosol)
   Genes: odhB

16. Glutaryl CoAdihydrolipoamide S succinyltransferase (GLCOASYNT), EC 2.3.1.61
   CoA + S-Glutaryldihydrolipoamide → Dihydrolipoamide + Glutaryl-CoA  (cytosol)
   Genes: CELLY_RS09130

Genes: amaB, CELLY_RS05505, sucD, CELLY_RS09130, CELLY_RS08515, odhB, CELLY_RS07955, CELLY_RS09060, CELLY_RS10220, CELLY_RS12475